Glyoxylate cycle in Marinithermofilum abyssi

Class: Carbohydrate metabolism. Proteins placed by automatic annotation (unreviewed entries).

Sub-pathway: (S)-malate from isocitrate
Step 2 of 2: malate synthase (EC 2.3.3.9). Genes: glcB1 (GCM10011571_33330, A0A8J2VEB4), aceB (GCM10011571_06290, A0A8J2VEG4)
  glyoxylate + acetyl-CoA + H2O = (S)-malate + CoA + H(+) [RHEA:18181]
